# Acarbose and validamycin biosynthesis - Saccharophagus degradans
KEGG pathway sde00525
Organism: Saccharophagus degradans (Prokaryotes > Bacteria > other Gammaproteobacteria > Saccharophagus)
Projected from a reference pathway through KEGG orthologs, so not all of it need apply to this organism.
Class: Metabolism > Biosynthesis of other secondary metabolites

## Reactions
- D-Glucose 1-phosphate => dTDP-glucose. dTTP + D-Glucose 1-phosphate <=> Diphosphate + dTDP-glucose (R02328, EC 2.7.7.24). Catalysed by glucose-1-phosphate thymidylyltransferase: Sde_2130.
- dTDP-glucose => dTDP-4-oxo-6-deoxy-D-glucose. dTDP-glucose <=> dTDP-4-oxo-6-deoxy-D-glucose + H2O (R06513, EC 4.2.1.46). Catalysed by dTDP-glucose 4,6-dehydratase: Sde_2131, Sde_2113.

## Compounds on the reference map, across all species
D-Glucose 1-phosphate; dTDP-glucose; dTDP-4-amino-4,6-dideoxy-D-glucose; Acarbose; dTDP-4-oxo-6-deoxy-D-glucose; Validamycin A; 2-epi-5-epi-Valiolone; 2-epi-5-epi-Valiolone 7-phosphate; 5-epi-Valiolone 7-phosphate; 5-epi-Valiolone; 2-Keto-5-epi-valiolone; Valienone; Valienone 7-phosphate; Salbostatin; Cetoniacytone A; Validoxylamine A; alpha-D-Sedoheptulopyranose 7-phosphate; Acarbose 7IV-phosphate; 5-epi-Valiolol 7-phosphate; 1-epi-Valienol 7-phosphate; 1,7-Diphospho-1-epi-valienol; NDP-1-epi-valienol 7-phosphate; dTDP-acarviose-7-phosphate; 1-epi-Valienol 1-phosphate; NDP-1-epi-valienol; Salbostatin 6'-phosphate; Validamine 7-phosphate; Validone 7-phosphate; Validoxylamine A 7'-phosphate; 2-Amino-5-epi-valiolone; 2-Aminovalienone; Cetoniacytone B; Validamycin B; Valienol 1-phosphate; GDP-valienol; Valienol 7-phosphate

## Related pathways
- Pentose phosphate pathway; Amino sugar and nucleotide sugar metabolism
